Target: Cbr3
Organism: Rattus norvegicus (translated from human by orthology)
Identifier: B2GV72
Protein name: Carbonyl reductase [NADPH] 3

Regulation collected from pathway and interaction resources:
1. Nfe2l2 (Nuclear factor erythroid 2-related factor 2) acts on Cbr3 [NRF2ome; PMID 20806931]
2. Nfe2l2 (Nuclear factor erythroid 2-related factor 2) induces transcription of Cbr3 [ExTRI, NTNU.Curated; PMID 20806931, 22001310]
3. Binding partners, no direction known: Arih2 [HPRD, SPIKE; PMID 16169070]; Bicd2 [HINT, HuRI; PMID 35914814]; Cbr1l3 [HINT, IntAct; PMID 26496610, 33961781]; Rab35 [HPRD, SPIKE; PMID 16169070]; Sdcbp [HINT, HuRI, IntAct; PMID 25910212, 31515488, 32296183]